Lipoprotein biosynthesis (N-acyl transfer) in Sulfuritalea hydrogenivorans sk43H

Class: Protein modification. Proteins placed by automatic annotation (unreviewed entries).

Member: apolipoprotein N-acyltransferase (EC 2.3.1.269). Genes: lnt (SUTH_03131, W0SHN3)
  N-terminal S-1,2-diacyl-sn-glyceryl-L-cysteinyl-[lipoprotein] + a glycerophospholipid = N-acyl-S-1,2-diacyl-sn-glyceryl-L-cysteinyl-[lipoprotein] + a 2-acyl-sn-glycero-3-phospholipid + H(+) [RHEA:48228]
